Pathway: Glyoxylate and dicarboxylate metabolism - Luteimonas yindakuii
KEGG pathway lus00630
Organism: Luteimonas yindakuii (Prokaryotes > Bacteria > other Gammaproteobacteria > Luteimonas)
Projected from a reference pathway through KEGG orthologs, so not all of it need apply to this organism.
Class: Metabolism > Carbohydrate metabolism

## Glyoxylate cycle (module M00012, partly present)
Step 1: Acetyl-CoA + Oxaloacetate <=> Citrate. Citrate + CoA <=> Acetyl-CoA + H2O + Oxaloacetate (R00351, EC 2.3.3.1, 2.3.3.5). Catalysed by citrate synthase: E5843_11245, E5843_04030; 2-methylcitrate synthase: prpC (E5843_11235).
Step 2: Citrate <=> cis-Aconitate. Citrate <=> cis-Aconitate + H2O (R01325, EC 4.2.1.3). Catalysed by aconitate hydratase: acnA (E5843_08035); aconitate hydratase 2 / 2-methylisocitrate dehydratase: acnB (E5843_08020).
Step 3: cis-Aconitate <=> Isocitrate. Isocitrate <=> cis-Aconitate + H2O (R01900, EC 4.2.1.3). Catalysed by aconitate hydratase: acnA; aconitate hydratase 2 / 2-methylisocitrate dehydratase: acnB.
Step 4: Isocitrate => Glyoxylate. Reaction R00479. No gene is listed for this step.
Step 5: Acetyl-CoA + Glyoxylate <=> (S)-Malate. (S)-Malate + CoA <=> Acetyl-CoA + H2O + Glyoxylate (R00472, EC 2.3.3.9). Catalysed by malate synthase: E5843_01235.
Step 6: (S)-Malate <=> Oxaloacetate. (S)-Malate + NAD+ <=> Oxaloacetate + NADH + H+ (R00342, EC 1.1.1.37). Catalysed by malate dehydrogenase: E5843_11255.

## Further reactions
  Acetyl-CoA => Acetoacetyl-CoA. 2 Acetyl-CoA <=> CoA + Acetoacetyl-CoA (R00238, EC 2.3.1.9). Catalysed by acetyl-CoA C-acetyltransferase: E5843_01045, E5843_06630.
  Acetoacetyl-CoA => (R)-3-Hydroxybutanoyl-CoA. (R)-3-Hydroxybutanoyl-CoA + NADP+ <=> Acetoacetyl-CoA + NADPH + H+ (R01977, EC 1.1.1.36). Catalysed by acetoacetyl-CoA reductase: E5843_08725, phbB (E5843_08735).
  2-Phosphoglycolate => Glycolate. 2-Phosphoglycolate + H2O <=> Glycolate + Orthophosphate (R01334, EC 3.1.3.18). Catalysed by phosphoglycolate phosphatase: E5843_13070.
  Hydrogen peroxide => Oxygen. 2 Hydrogen peroxide <=> Oxygen + 2 H2O (R00009, EC 1.11.1.6). Catalysed by catalase: E5843_10095, E5843_05410.
  Glycine => L-Serine. 5,10-Methylenetetrahydrofolate + Glycine + H2O <=> Tetrahydrofolate + L-Serine (R00945, EC 2.1.2.1). Catalysed by glycine hydroxymethyltransferase: E5843_12665.
  D-Glycerate => 3-Phospho-D-glycerate. ATP + D-Glycerate <=> ADP + 3-Phospho-D-glycerate (R01514, EC 2.7.1.31). Catalysed by D-glycerate 3-kinase: E5843_04455.
  Glycine => Ammonia. Glycine + Tetrahydrofolate + NAD+ <=> 5,10-Methylenetetrahydrofolate + Ammonia + CO2 + NADH + H+ (R01221, EC 1.4.1.27). Catalysed by glycine cleavage system P protein (glycine dehydrogenase): gcvP (E5843_09890); dihydrolipoyl dehydrogenase: lpdA (E5843_08425), lpdA (E5843_13240); glycine cleavage system T protein (aminomethyltransferase): gcvT (E5843_03775); glycine cleavage system H protein: gcvH (E5843_03780).
  L-Glutamate => L-Glutamine. ATP + L-Glutamate + Ammonia <=> ADP + Orthophosphate + L-Glutamine (R00253, EC 6.3.1.2). Catalysed by glutamine synthetase: glnA (E5843_01010).
  Acetate => Acetyl-CoA. ATP + Acetate + CoA <=> AMP + Diphosphate + Acetyl-CoA (R00235, EC 6.2.1.1). Catalysed by acetyl-CoA synthetase: acs (E5843_13960).
  4-Hydroxy-2-oxoglutarate <=> Pyruvate + Glyoxylate (R00470, EC 4.1.3.42). Catalysed by 2-dehydro-3-deoxyphosphogluconate aldolase / (4S)-4-hydroxy-2-oxoglutarate aldolase: eda (E5843_08915).
  N-Formylderivatives => Formate. N-Formyl-L-glutamate + H2O <=> Formate + L-Glutamate (R00525, EC 3.5.1.68). Catalysed by N-formylglutamate deformylase: hutG (E5843_05145).

## Compounds on the reference map, across all species
Oxygen; CO2; Ammonia; Pyruvate; Acetyl-CoA; L-Glutamate; 2-Oxoglutarate; Hydrogen peroxide; Acetate; Oxaloacetate; Glycine; Succinate; Glyoxylate; Formate; L-Glutamine; L-Serine; Succinyl-CoA; Propanoyl-CoA; Glycerone phosphate; Butanoyl-CoA; (S)-Malate; Citrate; Glycolate; Hydroxypyruvate; 3-Phospho-D-glycerate; Oxalate; D-Glycerate; Glycolaldehyde; Isocitrate; Oxalyl-CoA; Acetoacetyl-CoA; cis-Aconitate; meso-Tartaric acid; 2-Phospho-D-glycerate; (S)-Methylmalonyl-CoA; Formyl-CoA; Crotonoyl-CoA; Pentanoyl-CoA; (R,R)-Tartaric acid; Dihydroxyfumarate; 2-Phosphoglycolate; 4-Hydroxy-2-oxoglutarate; 2-Hydroxy-3-oxopropanoate; D-Ribulose 1,5-bisphosphate; (R)-Methylmalonyl-CoA; Ethylene glycol; Mesaconate; 3-Ethylmalate; 3-Oxalomalate; 3-Propylmalate; Formyl phosphate; 2-Hydroxy-3-oxoadipate; 2-Hydroxy-3-oxosuccinate; trans-2,3-Epoxysuccinate; (R)-3-Hydroxybutanoyl-CoA; L-threo-3-Methylaspartate; L-Malyl-CoA; L-erythro-3-Methylmalyl-CoA; 2-Methylfumaryl-CoA; N-Formylderivatives; (2S)-Ethylmalonyl-CoA; (2S)-Methylsuccinyl-CoA; (2R)-Ethylmalonyl-CoA; D-Ribulose 1-phosphate

## Modules complete in this genome
  Glycine cleavage system (M00621)

## Related pathways
  Glycolysis / Gluconeogenesis; Citrate cycle (TCA cycle); Pentose phosphate pathway; Fatty acid degradation; Purine metabolism; Alanine, aspartate and glutamate metabolism; Glycine, serine and threonine metabolism; Pyruvate metabolism; Carbon fixation by Calvin cycle; Vitamin B6 metabolism; Nitrogen metabolism
